Fructose and mannose metabolism - Providencia hangzhouensis
KEGG pathway phag00051
Organism: Providencia hangzhouensis (Prokaryotes > Bacteria > Enterobacteria > Providencia)
Genes are placed on KEGG's reference pathway by orthology. The organism may not use every step.
Class: Metabolism > Carbohydrate metabolism

Reactions
* D-Fructose 6-phosphate <=> D-Mannose 6-phosphate. D-Mannose 6-phosphate <=> D-Fructose 6-phosphate (R00772, EC 5.3.1.8). Catalysed by mannose-6-phosphate isomerase: manA (PZ638_10530).
* D-Fructose => D-Fructose 6-phosphate. ATP + D-Fructose <=> ADP + D-Fructose 6-phosphate (R00760, EC 2.7.1.4). Catalysed by fructokinase: mak (PZ638_03340), PZ638_04905.
* D-Fructose 6-phosphate => D-Fructose 1,6-bisphosphate. ATP + D-Fructose 6-phosphate <=> ADP + D-Fructose 1,6-bisphosphate (R00756, EC 2.7.1.11). Catalysed by 6-phosphofructokinase 1: pfkA (PZ638_20230).
* D-Fructose 1,6-bisphosphate => D-Fructose 6-phosphate. D-Fructose 1,6-bisphosphate + H2O <=> D-Fructose 6-phosphate + Orthophosphate (R00762, EC 3.1.3.11). Catalysed by fructose-1,6-bisphosphatase II: glpX (PZ638_12970); fructose-1,6-bisphosphatase I: fbp (PZ638_19170).
* D-Fructose 1,6-bisphosphate <=> D-Glyceraldehyde 3-phosphate. D-Fructose 1,6-bisphosphate <=> Glycerone phosphate + D-Glyceraldehyde 3-phosphate (R01068, EC 4.1.2.13). Catalysed by fructose-bisphosphate aldolase, class II: fbaA (PZ638_03825).
* D-Glyceraldehyde 3-phosphate <=> Glycerone phosphate (R01015, EC 5.3.1.1). Catalysed by triosephosphate isomerase (TIM): tpiA (PZ638_20205).
* D-Fructose 1-phosphate <=> Glycerone phosphate + D-Glyceraldehyde (R02568, EC 4.1.2.13). Catalysed by fructose-bisphosphate aldolase, class II: fbaA.
* D-Fructose 1-phosphate => D-Fructose 1,6-bisphosphate. ATP + D-Fructose 1-phosphate <=> ADP + D-Fructose 1,6-bisphosphate (R13203, EC 2.7.1.56). Catalysed by 1-phosphofructokinase: fruK (PZ638_05390), fruK (PZ638_08850).
* D-Fructose => D-Fructose 1-phosphate. Protein N(pi)-phospho-L-histidine + D-Fructose <=> Protein histidine + D-Fructose 1-phosphate (R03232, EC 2.7.1.202). Catalysed by fructose PTS system EIIBC or EIIC component: fruA (PZ638_05385), PZ638_15120.
* D-Mannose => D-Mannose 6-phosphate. Protein N(pi)-phospho-L-histidine + D-Mannose <=> Protein histidine + D-Mannose 6-phosphate (R02630, EC 2.7.1.191). Catalysed by mannose PTS system EIIA component: PZ638_17875; mannose PTS system EIIAB component: manX (PZ638_09955); mannose PTS system EIIC component: PZ638_09950, PZ638_17885; mannose PTS system EIID component: PZ638_09945, PZ638_17890.
* L-Rhamnose <=> L-Rhamnulose (R02437, EC 5.3.1.14). Catalysed by L-rhamnose isomerase: PZ638_18535.
* L-Rhamnulose => L-Rhamnulose 1-phosphate. ATP + L-Rhamnulose <=> ADP + L-Rhamnulose 1-phosphate (R03014, EC 2.7.1.5). Catalysed by rhamnulokinase: rhaB (PZ638_18530).
* L-Rhamnulose 1-phosphate => (S)-Lactaldehyde + Glycerone phosphate. L-Rhamnulose 1-phosphate <=> Glycerone phosphate + (S)-Lactaldehyde (R02263, EC 4.1.2.19). Catalysed by rhamnulose-1-phosphate aldolase: rhaD (PZ638_18540).
* D-Allose 6-phosphate <=> D-Allulose 6-phosphate (R09030, EC 5.3.1.6). Catalysed by ribose 5-phosphate isomerase B: rpiB (PZ638_12715).
* D-Mannitol 1-phosphate <=> D-Fructose 6-phosphate. D-Mannitol 1-phosphate + NAD+ <=> D-Fructose 6-phosphate + NADH + H+ (R00758, EC 1.1.1.17). Catalysed by mannitol-1-phosphate 5-dehydrogenase: PZ638_07825.
* Mannitol <=> D-Fructose. Mannitol + NAD+ <=> D-Fructose + NADH + H+ (R00868, EC 1.1.1.11). Catalysed by D-arabinitol 4-dehydrogenase: PZ638_12675.
* D-Mannitol 1-phosphate <=> Mannitol. D-Mannitol 1-phosphate + H2O <=> Mannitol + Orthophosphate (R02167, EC 3.1.3.22). Catalysed by mannitol-1-/sugar-/sorbitol-6-phosphatase: PZ638_08150; mannitol-1-/sugar-/sorbitol-6-/2-deoxyglucose-6-phosphatase: hxpB (PZ638_12595).
* Mannitol => D-Mannitol 1-phosphate. Protein N(pi)-phospho-L-histidine + Mannitol <=> Protein histidine + D-Mannitol 1-phosphate (R02704, EC 2.7.1.197). Catalysed by mannitol PTS system EIICBA or EIICB component: PZ638_07820.
